Inorganic Ion Transport and Metabolism in Dietzia maris DSM 43672
Subsystem of EMBL GEMs Dietzia maris DSM 43672, a genome-scale metabolic model of Dietzia maris DSM 43672. It holds 21 reactions and 9 genes.
The model file names no subsystems; reactions are grouped by the subsystem or pathway that their identifiers have in BiGG, VMH, KEGG or MetaCyc, so a group may be only a fragment of its pathway.

1. Calcium / sodium antiporter (1:1)
   Calcium [cytosol] + Sodium [periplasm] <=> Sodium [cytosol] + Calcium [periplasm]
   Genes: WP_061915664.1

2. Cobalt (Co+2) transport out via proton antiport (periplasm)
   Co2+ [cytosol] + H+ [periplasm] => H+ [cytosol] + Co2+ [periplasm]
   Genes: WP_061228333.1 or WP_061914536.1

3. Fe-enterobactin transport via ABC system (periplasm), EC 3.6.3.34
   ATP [cytosol] + H2O [cytosol] + Fe-enterobactin [periplasm] => ADP [cytosol] + Fe-enterobactin [cytosol] + H+ [cytosol] + Phosphate [cytosol]

4. Fe-enterobactin reduction (Fe(III)-unloading)
   FADH2 + 2 Fe-enterobactin => 2 Enterochelin + FAD + 2 Fe2+ + 2 H+  (cytosol)

5. Iron (Fe+2) transport out via proton antiport (periplasm)
   Fe2+ [cytosol] + H+ [periplasm] => H+ [cytosol] + Fe2+ [periplasm]
   Genes: WP_061914536.1

6. Iron (+2) transport in via permease (no H+)
   Fe2+ [periplasm] => Fe2+ [cytosol]

7. Enterochelin transport (secretion periplasm)
   Enterochelin [periplasm] + H+ [periplasm] => H+ [cytosol] + Enterochelin [extracellular space]
   Genes: WP_063934948.1

8. Potassium transport in via proton symport (periplasm)
   H+ [periplasm] + Potassium [periplasm] => H+ [cytosol] + Potassium [cytosol]
   Genes: WP_061228025.1

9. Magnesium (Mg+2) ABC transporter (ubtake, periplasm), EC 3.6.3.2
   ATP [cytosol] + H2O [cytosol] + Magnesium [periplasm] => ADP [cytosol] + H+ [cytosol] + Magnesium [cytosol] + Phosphate [cytosol]
   Genes: WP_061914127.1

10. Ammonia reversible transport (periplasm)
   Ammonium [periplasm] <=> Ammonium [cytosol]
   Genes: none (spontaneous)

11. Salmochelin S4 Fe III transport via ABC system periplasm
   ATP [cytosol] + H2O [cytosol] + Salmochelin-S4-Fe-III [periplasm] => ADP [cytosol] + H+ [cytosol] + Phosphate [cytosol] + Salmochelin-S4-Fe-III [cytosol]

12. Salmochelin S4 Fe III reduction Fe III unloading
   Reduced FMN + 2 Salmochelin-S4-Fe-III => 2 Fe2+ + FMN + 2 H+ + 2 Salmochelin-S4  (cytosol)

13. Salmochelin S4 transport secretion periplasm
   H+ [periplasm] + Salmochelin-S4 [periplasm] => H+ [cytosol] + Salmochelin-S4 [extracellular space]

14. Cadmium (Cd+2) transport out via proton antiport (periplasm)
   Cadmium [cytosol] + H+ [periplasm] => H+ [cytosol] + Cadmium [periplasm]
   Genes: WP_061228333.1 or WP_061914536.1

15. Cadmium (+2) transport in via permease (no H+)
   Cadmium [periplasm] => Cadmium [cytosol]

16. Manganese (Mn+2) transport out via proton antiport (periplasm)
   Mn2+ [cytosol] + H+ [periplasm] => H+ [cytosol] + Mn2+ [periplasm]
   Genes: WP_061228333.1 or WP_061914536.1

17. Manganese Mn2 transport via ABC system periplasm, EC 3.6.3.35
   ATP [cytosol] + H2O [cytosol] + Mn2+ [periplasm] => ADP [cytosol] + H+ [cytosol] + Mn2+ [cytosol] + Phosphate [cytosol]
   Genes: WP_061227454.1 and WP_061227456.1 and WP_061228462.1

18. Nickle (Ni+2) transport out via proton antiport (periplasm)
   Nickel [cytosol] + H+ [periplasm] => H+ [cytosol] + Nickel [periplasm]
   Genes: WP_061228333.1 or WP_061914536.1

19. Nickel (+2) transport in via permease (no H+)
   Nickel [periplasm] => Nickel [cytosol]

20. Zinc (Zn+2) transport out via proton antiport (periplasm)
   Zinc [cytosol] + H+ [periplasm] => H+ [cytosol] + Zinc [periplasm]
   Genes: WP_061228333.1 or WP_061914536.1

21. Zinc (Zn+2) transport via ABC system (periplasm), EC 3.6.3.5
   ATP [cytosol] + H2O [cytosol] + Zinc [periplasm] => ADP [cytosol] + H+ [cytosol] + Phosphate [cytosol] + Zinc [cytosol]
   Genes: WP_061227454.1 and WP_061227456.1 and WP_061228462.1

Genes: WP_061915664.1, WP_061228333.1, WP_061914536.1, WP_063934948.1, WP_061228025.1, WP_061914127.1, WP_061227454.1, WP_061227456.1, WP_061228462.1